Pathway: Pathways of neurodegeneration - multiple diseases - Miniopterus natalensis (Natal long-fingered bat) (part 1 of 2)
KEGG pathway mna05022
Organism: Miniopterus natalensis (Natal long-fingered bat) (Eukaryotes > Animals > Mammals > Chiroptera)
Derived from the reference map by orthology, which does not show that the pathway is active here.
Class: Human Diseases > Neurodegenerative disease

[Interactions and regulation (reference wiring, genes placed by orthology)]
  Protein binds UBA52 group (UBA52, RPS27A, UBB, UBC, 107533659 [RP-L40e], 107537260 [RP-L40e], 107539097 [RP-L40e], 107540844 [RP-L40e], 107528184 [RP-S27Ae]).
  PRNP inhibits the complex of PSMA6 group (PSMA6, PSMA2, PSMA4, PSMA8, PSMA7, PSMA5, PSMA1, PSMA3, PSMB6, PSMB7, PSMB3, PSMB2, PSMB5, PSMB1, PSMB4) + PSMC2 group (PSMC2, PSMC1, PSMC4, PSMC6, PSMC3, PSMC5, PSMD2, PSMD1, PSMD3, PSMD9, PSMD12, PSMD11, PSMD6, PSMD7, PSMD13, PSMD4, PSMD14, PSMD8, ADRM1, SEM1).
  SOD1 inhibits the complex of PSMA6 group + PSMC2 group.
  SNCA inhibits the complex of PSMA6 group + PSMC2 group.
  Amyloid beta protein 40/Amyloid beta protein 42 inhibits the complex of PSMA6 group + PSMC2 group.
  HTT inhibits the complex of PSMA6 group + PSMC2 group.
  TARDBP indirectly activates PSMA6 group.
  Amyloid beta protein 40/Amyloid beta protein 42 activates CHRM1/CHRM3/CHRM5 and GRIN1 group (GRIN1, GRIN2A, GRIN2B, GRIN2C, GRIN2D).
  Amyloid beta protein 40/Amyloid beta protein 42 indirectly activates GRM5.
  CHRM1/CHRM3/CHRM5 activates GNAQ.
  GNAQ activates PLCB4 group (PLCB4, PLCB1, PLCB3, PLCB2, PLCG1).
  PLCB4 group activates Diacylglycerol and D-myo-Inositol 1,4,5-trisphosphate.
  Diacylglycerol activates PRKCA/PRKCB/PRKCG.
  PRKCA/PRKCB/PRKCG inhibits TRPC3.
  D-myo-Inositol 1,4,5-trisphosphate activates ITPR1/ITPR2/ITPR3.
  GRM5 activates GNAQ.
  Acetylcholine activates CHRM1/CHRM3/CHRM5.
  SPTBN2 inhibits GRM1 by phosphorylation.
  GRM1 activates GNAQ.
  UBE2L3 group (UBE2L3, UBE2L6, 107531228 [UBE2L3], 107531279 [UBE2L3]) binds UBA52 group.
  PRNP indirectly activates GRIN1 group.
  PSEN1/PSEN2 activates ITPR1/ITPR2/ITPR3 and RYR1 group (RYR1, RYR2, RYR3, 107527206 [RYR2]).
  VAPB inhibits ATF6.
  ATF6 induces expression of DDIT3, HSPA5 and XBP1.
  UBA1/UBA7 binds UBA52 group.
  L-Glutamate activates GRM5, GRIN1 group and GRIA1 group (GRIA1, GRIA2, GRIA3, GRIA4).
  PDYN activates GRIN1 group.
  HTT has lost its interaction with DLG4.
  DLG4 activates GRIN1 group.
  PRKN activates PLCB4 group.
  HTT activates ITPR1/ITPR2/ITPR3.
  ATXN2/ATXN2L/ATXN3 activates ITPR1/ITPR2/ITPR3.
  Calcium cation activates CALML4 group (CALML4, CALM1, CALM3, CALML6, CALML3, CALML5, CALM2).
  CALML4 group activates PPP3CC group (PPP3CC, PPP3CA, PPP3CB, PPP3R1).
  PPP3CC group activates BAD by dephosphorylation.
  BAD indirectly activates CYCS/107533212 [CYC]/107536673 [CYC].
  CYCS/107533212 [CYC]/107536673 [CYC] activates CASP9.
  CASP9 activates CASP3.
  SOD1 inhibits HSPA5.
  HSPA5 inhibits ATF6, ERN1 and EIF2AK3.
  ERN1 activates XBP1 and TRAF2.
  TRAF2 activates MAP3K5 and 107532383 [CASP12].
  MAP3K5 activates MAP2K7.
  MAP2K7 activates MAPK8/MAPK9/MAPK10 by phosphorylation.
  XBP1 induces expression of DDIT3.
  EIF2AK3 activates EIF2S1.
  EIF2S1 activates ATF4.
  ATF4 induces expression of DDIT3.
  SNCA inhibits HSPA5.
  Amyloid beta protein 40/Amyloid beta protein 42 activates CACNA1B group (CACNA1B, CACNA1C, CACNA1D, CACNA1F, CACNA1S), 107527910 [CHRNA7] and FAS.
  FAS activates FADD.
  FADD activates CASP8.
  CASP8 activates BID.
  BID activates BAX and BAK1.
  PRNP inhibits CACNA1B group.
  HTT inhibits STX1A.
  STX1A inhibits CACNA1B group.
  PRNP inhibits HSPA5.
  HTT activates MAP3K10.
  MAP3K10 activates MAP2K7 by phosphorylation.
  Rotenone inhibits NDUFV1 group (NDUFV1, NDUFV2, NDUFV3, NDUFA1, NDUFA2, NDUFA3, COXFA4, COXFA4L2, NDUFA5, NDUFA6, NDUFA7, NDUFA8, NDUFA9, NDUFA10, NDUFAB1, NDUFA11, NDUFA12, NDUFA13, NDUFB1, NDUFB2, NDUFB3, NDUFB4, NDUFB5, NDUFB6, NDUFB7, NDUFB8, NDUFB9, NDUFB10, NDUFB11, NDUFS1, NDUFS2, NDUFS3, NDUFS4, NDUFS5, NDUFS6, NDUFS7, NDUFS8, NDUFC1, NDUFC2).
  FASLG activates FAS.
  1-Methyl-4-phenylpyridinium inhibits NDUFV1 group.
  PINK1 inhibits NDUFV1 group.
  SNCA inhibits NDUFV1 group.
  TARDBP inhibits NDUFV1 group.
  LRRK2 indirectly activates CYCS/107533212 [CYC]/107536673 [CYC].
  HTT has lost its interaction with the complex of HIP1 + IFT57 + CASP8.
  The complex of HIP1 + IFT57 + CASP8 activates CASP3.
  107532383 [CASP12] activates CASP3.
  Maneb inhibits UQCRFS1 group (UQCRFS1, CYC1, UQCRC1, UQCRC2, UQCRH, UQCRB, UQCRQ, UQCR10, UQCR11).
  SOD1 inhibits VDAC1 and TOMM40L/TOMM40.
  SOD1 indirectly activates Superoxide/Hydrogen peroxide.
  Amyloid beta protein 40/Amyloid beta protein 42 inhibits COX4I1 group (COX4I1, COX5A, COX5B, COX6A1, COX6C, COX7B, COX7C, COX8A).
  HTT inhibits SDHA group (SDHA, SDHB, SDHC, SDHD) and UQCRFS1 group.
  BCL2 inhibits VDAC1.
  HTRA2 inhibits CYCS/107533212 [CYC]/107536673 [CYC].
  TRAP1 inhibits CYCS/107533212 [CYC]/107536673 [CYC].
  APAF1 activates CASP9.
  PINK1 has lost its interaction with PRKN.
  PRKN has lost its interaction with MFN1/MFN2.
  Amyloid beta protein 40/Amyloid beta protein 42 activates PPID.
  Amyloid beta protein 40/Amyloid beta protein 42 inhibits HSD17B10.
  HSD17B10 activates VDAC1 group (VDAC1, SLC25A5, SLC25A31, SLC25A4, SLC25A6, PPIF, VDAC2, VDAC3, 107542290 [SLC25A4S]).
  VDAC1 group indirectly activates CYCS/107533212 [CYC]/107536673 [CYC].
  PPID activates VDAC1 group.
  PARK7 has lost its interaction with BCL2L1.
  BCL2L1 has lost its interaction with BAX.
  BAX indirectly activates CYCS/107533212 [CYC]/107536673 [CYC].
  PRKN has lost its interaction with BAX.
  TNF activates TNFRSF1A/TNFRSF1B.
  TNFRSF1A/TNFRSF1B activates DAXX.
  DAXX activates MAP3K5.
  MAP3K5 activates MAP2K3 and MAP2K6 by phosphorylation.
  MAP2K3 activates MAPK12 group (MAPK12, MAPK11, MAPK13, MAPK14) by phosphorylation.
  MAP2K6 activates MAPK12 group by phosphorylation.
  OPTN has lost its interaction with MAP1LC3B/MAP1LC3A.
  NEFL inhibits KIF5B group (KIF5B, KIF5C, KIF5A, KLC2, KLC3, KLC4, KLC1).
  The complex of TBK1 + TANK activates SMCR8 by phosphorylation.
  The complex of TBK1 + TANK has lost its interaction with SQSTM1.
  SQSTM1 has lost its interaction with MAP1LC3B/MAP1LC3A.
  RAB1A has lost its interaction with C9orf72.
  C9orf72 has lost its interaction with the complex of ULK1/ULK2 + ATG13 + ATG101.
  The complex of ULK1/ULK2 + ATG13 + ATG101 activates the complex of BECN2/BECN1 + PIK3R4 by phosphorylation.
  AMBRA1 activates BECN2/BECN1 by phosphorylation.
  HTT inhibits BECN2/BECN1.
  ATXN3 has lost its interaction with BECN2/BECN1.
  ALS2 has lost its interaction with RAB5A.
  ALS2 binds RAC1.
  PSEN1 activates GSK3B.
  GSK3B inhibits KIF5B group by phosphorylation.
  NEFM inhibits KIF5B group.
  NEFH inhibits KIF5B group.
  MTOR inhibits ULK1/ULK2.
  ATG101 activates RB1CC1 by phosphorylation.
  The complex of BECN2/BECN1 + PIK3R4 + NRBF2 + PIK3C3 + ATG14 activates 1-Phosphatidyl-1D-myo-inositol 3-phosphate.
  1-Phosphatidyl-1D-myo-inositol 3-phosphate activates WIPI1/WIPI2 and ZFYVE1.
  ATG2B/ATG2A binds WIPI1/WIPI2.
  Calcium cation activates PPP3CC group and CAPN1/CAPN2.
  CAPN1/CAPN2 activates CDK5R1.
  PPP3CC group activates GSK3B.
  GSK3B activates MAPT by phosphorylation.
  MAPT inhibits TUBA8 group (TUBA8, TUBA4A, TUBA1C, TUBAL3, 107524827 [TUBA], 107528244 [TUBA], 107528245 [TUBA], 107530489 [TUBA], 107541660 [TUBA]) and TUBB6 group (TUBB6, TUBB4A, TUBB1, TUBB4B, TUBB3, TUBB, 107540743 [TUBB]).
  CALML4 group activates CAMK2D group (CAMK2D, CAMK2A, CAMK2B, CAMK2G).
  CAMK2D group activates MAPT by phosphorylation.
  CDK5R1 activates MAPT by phosphorylation.
  PRNP activates GSK3B and CSNK2A1/CSNK2A2/CSNK2B.
  CSNK2A1/CSNK2A2/CSNK2B inhibits KIF5B group by phosphorylation.
  HTT activates MAPK8/MAPK9/MAPK10.
  MAPK8/MAPK9/MAPK10 inhibits KIF5B group by phosphorylation.
  FZD7 group (FZD7, FZD1, FZD2, FZD3, FZD4, FZD5, FZD8, FZD6, FZD9, FZD10) activates DVL3/DVL1/DVL2.
  DVL3/DVL1/DVL2 inhibits GSK3B.
  GSK3B inhibits CTNNB1 by phosphorylation.
  CDK5 activates MAPT by phosphorylation.
  SOD1 inhibits DNAH7 group (DNAH7, DNAH6, DNAH10, DNAH12, DNAH17, DNAH1, DNAH11, DNAH5, DNAH14, DNAH2, DNAH9, DNAH3, DNAH8, DNALI1, DNAI1, DNAI2, DNAL1, DNAL4).
  Amyloid beta protein 40/Amyloid beta protein 42 activates AGER.
  Amyloid beta protein 40/Amyloid beta protein 42 indirectly activates DKK2/DKK1.
  DKK2/DKK1 inhibits WNT1 group (WNT1, WNT2, WNT2B, WNT3A, WNT3, WNT4, WNT5A, WNT5B, WNT6, WNT7B, WNT7A, WNT8A, WNT8B, WNT9A, WNT9B, WNT10A, WNT10B, WNT11, WNT16).
  WNT1 group activates the complex of LRP6/LRP5 + FZD7 group.
  AGER activates HRAS/KRAS/NRAS and NOX1/CYBB/NOX4.
  NOX1/CYBB/NOX4 activates Superoxide.
  Superoxide activates RELA/NFKB1.
  RELA/NFKB1 induces expression of NOS2, PTGS2, TNF, IL6, IL1A/IL1B and CSF1.
  HRAS/KRAS/NRAS activates ARAF/BRAF/RAF1.
  ARAF/BRAF/RAF1 activates MAP2K1/MAP2K2 by phosphorylation.
  MAP2K1/MAP2K2 activates MAPK1/MAPK3 by phosphorylation.
  [Protein]-N(epsilon)-(carboxymethyl)lysine/[Protein]-N(epsilon)-(carboxyethyl)lysine/[Protein]-pyrraline activates AGER.

[Genes]
  WNT2 (107524863): protein Wnt-2 [K00182]
  WNT2B (107545293): protein Wnt-2b [K00182]
  SDHA (107536555): succinate dehydrogenase [ubiquinone] flavoprotein subunit, mitochondrial [K00234; EC 1.3.5.1]
  SDHB (107539568): succinate dehydrogenase [ubiquinone] iron-sulfur subunit, mitochondrial [K00235; EC 1.3.5.1]
  SDHC (107535101): succinate dehydrogenase (ubiquinone) cytochrome b560 subunit [K00236]
  SDHD (107531311): succinate dehydrogenase (ubiquinone) membrane anchor subunit [K00237]
  WNT3A (107529919): protein Wnt-3a [K00312]
  WNT3 (107530219): proto-oncogene Wnt-3 [K00312]
  WNT4 (107538446): protein Wnt-4 [K00408]
  UQCRFS1 (107535868): cytochrome b-c1 complex subunit Rieske, mitochondrial [K00411; EC 7.1.1.8]
  CYC1 (107539987): ubiquinol-cytochrome c reductase cytochrome c1 subunit [K00413]
  UQCRC1 (107529428): ubiquinol-cytochrome c reductase core subunit 1 [K00414]
  UQCRC2 (107544787): ubiquinol-cytochrome c reductase core subunit 2 [K00415]
  UQCRH (107526734): ubiquinol-cytochrome c reductase subunit 6 [K00416]
  UQCRB (107526155): ubiquinol-cytochrome c reductase subunit 7 [K00417]
  UQCRQ (107525429): ubiquinol-cytochrome c reductase subunit 8 [K00418]
  UQCR10 (107526245): ubiquinol-cytochrome c reductase subunit 9 [K00419]
  UQCR11 (107534585): ubiquinol-cytochrome c reductase subunit 10 [K00420]
  GPX8 (107527162): probable glutathione peroxidase 8 isoform X1 [K00432; EC 1.11.1.9]
  GPX1 (107529364): glutathione peroxidase 1 [K00432; EC 1.11.1.9]
  GPX7 (107535405): glutathione peroxidase 7 [K00432; EC 1.11.1.9]
  GPX3 (107537976): glutathione peroxidase 3 [K00432; EC 1.11.1.9]
  107543157: epididymal secretory glutathione peroxidase-like [K00432; EC 1.11.1.9]
  GPX2 (107545682): glutathione peroxidase 2 [K00432; EC 1.11.1.9]
  WNT5A (107530635): protein Wnt-5a [K00444]
  WNT5B (107546464): protein Wnt-5b isoform X1 [K00444]
  WNT6 (107524769): protein Wnt-6 [K00445]
  WNT7B (107534839): protein Wnt-7b [K00572]
  WNT7A (107537987): protein Wnt-7a isoform X1 [K00572]
  WNT8A (107530103): protein Wnt-8a [K00714]
  WNT8B (107542524): protein Wnt-8b [K00714]
  PIK3C3 (107546605): phosphatidylinositol 3-kinase catalytic subunit type 3 isoform X1 [K00914; EC 2.7.1.137]
  WNT9A (107529865): protein Wnt-9a [K01064]
  WNT9B (107530990): protein Wnt-9b [K01064]
  PLCG1 (107542131): 1-phosphatidylinositol 4,5-bisphosphate phosphodiesterase gamma-1 [K01116; EC 3.1.4.11]
  WNT10A (107524821): protein Wnt-10a [K01357]
  WNT10B (107528238): protein Wnt-10b [K01357]
  CAPN1 (107533638): calpain-1 catalytic subunit [K01367; EC 3.4.22.52]
  WNT11 (107524451): protein Wnt-11 [K01384]
  WNT16 (107537386): protein Wnt-16 isoform X1 [K01558]
  APAF1 (107545129): apoptotic protease-activating factor 1 isoform X1 [K02084]
  APC2 (107534581): adenomatous polyposis coli protein 2 [K02085]
  APC (107546495): adenomatous polyposis coli protein isoform X1 [K02085]
  CDK5 (107524907): cyclin-dependent-like kinase 5 [K02090; EC 2.7.11.22]
  CTNNB1 (107524266): catenin beta-1 [K02105]
  ATP5PB (107545353): F-type H+-transporting ATPase subunit b [K02127]
  ATP5MC2 (107528314): F-type H+-transporting ATPase subunit c [K02128]
  ATP5MC3 (107532653): F-type H+-transporting ATPase subunit c [K02128]
  ATP5MC1 (107544238): F-type H+-transporting ATPase subunit c [K02128]
  ATP5PF (107525471): F-type H+-transporting ATPase subunit 6 [K02131]
  107535181: F-type H+-transporting ATPase subunit 6 [K02131]
  107545884: F-type H+-transporting ATPase subunit alpha [K02132]
  ATP5F1A (107546612): F-type H+-transporting ATPase subunit alpha [K02132]
  ATP5F1B (107546226): ATP synthase subunit beta, mitochondrial [K02133; EC 7.1.2.2]
  ATP5F1D (107534577): F-type H+-transporting ATPase subunit delta [K02134]
  ATP5F1E (107529805): F-type H+-transporting ATPase subunit epsilon [K02135]
  ATP5F1C (107542453): F-type H+-transporting ATPase subunit gamma [K02136]
  ATP5PO (107541270): F-type H+-transporting ATPase subunit O [K02137]
  ATP5PD (107536637): F-type H+-transporting ATPase subunit d [K02138]
  AXIN1 (107539654): axin-1 isoform X1 [K02157]
  BAD (107539805): bcl2-associated agonist of cell death [K02158]
  BAX (107531901): apoptosis regulator BAX isoform X1 [K02159]
  BCL2 (107545431): apoptosis regulator Bcl-2 [K02161]
  DKK2 (107538296): dickkopf 1/2/4 [K02165]
  DKK1 (107543262): dickkopf 1/2/4 [K02165]
  CALML4 (107525969): calmodulin-like protein 4 [K02183]
  CALM1 (107531584): calmodulin [K02183]
  CALM3 (107536794): calmodulin [K02183]
  CALML6 (107540147): calmodulin-like protein 6 [K02183]
  CALML3 (107542429): calmodulin-like protein 3 [K02183]
  CALML5 (107542435): calmodulin-like protein 5 [K02183]
  CALM2 (107544318): calmodulin isoform X1 [K02183]
  CASP3 (107535740): caspase-3 [K02187; EC 3.4.22.56]
  FZD2 (107528834): frizzled-2 [K02235]
  COX4I1 (107525138): cytochrome c oxidase subunit 4 isoform 1, mitochondrial [K02263]
  COX5A (107535180): cytochrome c oxidase subunit 5a [K02264]
  COX5B (107543928): cytochrome c oxidase subunit 5b [K02265]
  COX6A1 (107528502): cytochrome c oxidase subunit 6a [K02266]
  COX6C (107526132): cytochrome c oxidase subunit 6c [K02268]
  COX7B (107532759): cytochrome c oxidase subunit 7B, mitochondrial [K02271]
  COX7C (107535080): cytochrome c oxidase subunit 7c [K02272]
  COX8A (107539792): cytochrome c oxidase subunit 8 [K02273]
  DAXX (107541596): death domain-associated protein 6 [K02308]
  FZD3 (107537768): frizzled-3 isoform X1 [K02329]
  DVL3 (107541116): segment polarity protein dishevelled homolog DVL-3 [K02353]
  DVL1 (107543696): segment polarity protein dishevelled homolog DVL-1 [K02353]
  DVL2 (107544485): segment polarity protein dishevelled homolog DVL-2 [K02353]
  FZD4 (107532452): frizzled-4 isoform X1 [K02354]
  FADD (107542171): FAS-associated death domain protein [K02373]
  FZD5 (107524716): frizzled-5 [K02375]
  FZD8 (107525076): frizzled-8 [K02375]
  FZD6 (107546030): frizzled-6 isoform X1 [K02376]
  FZD7 (107533927): frizzled-7 [K02432]
  FZD1 (107541653): frizzled-1 [K02432]
  NFKB1 (107545508): nuclear factor NF-kappa-B p105 subunit isoform X1 [K02580]
  PRKCA (107538300): protein kinase C alpha type [K02677; EC 2.7.11.13]
  PSMA1 (107546714): proteasome subunit alpha type-1 [K02725; EC 3.4.25.1]
  PSMA2 (107536711): proteasome subunit alpha type-2 [K02726; EC 3.4.25.1]
  PSMA3 (107525905): proteasome subunit alpha type-3 [K02727; EC 3.4.25.1]
  PSMA4 (107534470): proteasome subunit alpha type-4 [K02728; EC 3.4.25.1]
  PSMA5 (107545343): proteasome subunit alpha type-5 isoform X1 [K02729; EC 3.4.25.1]
  PSMA6 (107526090): proteasome subunit alpha type-6 [K02730; EC 3.4.25.1]
  PSMA8 (107524145): proteasome subunit alpha type-7-like [K02731; EC 3.4.25.1]
  PSMA7 (107529583): proteasome subunit alpha type-7 [K02731; EC 3.4.25.1]
  PSMB1 (107537024): proteasome subunit beta type-1 [K02732; EC 3.4.25.1]
  PSMB2 (107541254): proteasome subunit beta type-2 [K02734; EC 3.4.25.1]
  PSMB3 (107529023): proteasome subunit beta type-3 [K02735; EC 3.4.25.1]
  PSMB4 (107540776): proteasome subunit beta type-4 [K02736; EC 3.4.25.1]
  PSMB5 (107531670): proteasome subunit beta type-5 [K02737; EC 3.4.25.1]
  PSMB6 (107528018): proteasome subunit beta type-6 isoform X1 [K02738; EC 3.4.25.1]
  PSMB7 (107535478): proteasome subunit beta type-7 [K02739; EC 3.4.25.1]
  HRAS (107542351): GTPase HRas isoform X1 [K02833]
  FZD9 (107526557): frizzled-9 [K02842]
  FZD10 (107529641): frizzled-10 [K02842]
  107533659: ubiquitin-like [K02927]
  UBA52 (107535387): ubiquitin-60S ribosomal protein L40 [K02927]
  107537260: ubiquitin-like [K02927]
  107539097: ubiquitin-like [K02927]
  107540844: ubiquitin-like isoform X1 [K02927]
  107528184: ubiquitin-like [K02977]
  RPS27A (107544314): ubiquitin-40S ribosomal protein S27a [K02977]
  PSMD2 (107541122): 26S proteasome non-ATPase regulatory subunit 2 [K03028]
  PSMD4 (107539123): 26S proteasome non-ATPase regulatory subunit 4 isoform X1 [K03029]
  PSMD14 (107524548): 26S proteasome non-ATPase regulatory subunit 14 [K03030]
  PSMD8 (107532210): 26S proteasome non-ATPase regulatory subunit 8 [K03031]
  PSMD1 (107530765): 26S proteasome non-ATPase regulatory subunit 1 [K03032]
  PSMD3 (107529003): 26S proteasome non-ATPase regulatory subunit 3 [K03033]
  PSMD12 (107530795): 26S proteasome non-ATPase regulatory subunit 12 [K03035]
  PSMD11 (107533044): 26S proteasome non-ATPase regulatory subunit 11 [K03036]
  PSMD6 (107545069): 26S proteasome non-ATPase regulatory subunit 6 [K03037]
  PSMD7 (107527917): 26S proteasome non-ATPase regulatory subunit 7 [K03038]
  PSMD13 (107544447): 26S proteasome non-ATPase regulatory subunit 13 [K03039]
  PSMC2 (107542314): 26S protease regulatory subunit 7 [K03061]
  PSMC1 (107531583): 26S protease regulatory subunit 4 [K03062]
  PSMC4 (107534198): 26S protease regulatory subunit 6B [K03063]
  PSMC6 (107525872): 26S protease regulatory subunit 10B [K03064]
  PSMC3 (107530286): 26S protease regulatory subunit 6A [K03065]
  PSMC5 (107530659): 26S protease regulatory subunit 8 isoform X1 [K03066]
  LRP6 (107525309): low-density lipoprotein receptor-related protein 6 [K03068]
  LRP5 (107537408): low-density lipoprotein receptor-related protein 5 [K03068]
  LRP5 (107537433): LOW QUALITY PROTEIN: low-density lipoprotein receptor-related protein 5-like protein [K03068]
  GSK3B (107527219): glycogen synthase kinase-3 beta isoform X1 [K03083; EC 2.7.11.26]
  FRAT2 (107542516): GSK-3-binding protein FRAT2 [K03096]
  CSNK2A1 (107527770): casein kinase II subunit alpha [K03097; EC 2.7.11.1]
  CSNK2A2 (107532190): casein kinase II subunit alpha' [K03097; EC 2.7.11.1]
  CSNK2B (107539010): casein kinase II subunit beta [K03115]
  TNF (107538974): tumor necrosis factor [K03156]
  TNFRSF1A (107544039): tumor necrosis factor receptor superfamily member 1A [K03158]
  TRAF2 (107536208): TNF receptor-associated factor 2 [K03173; EC 2.3.2.27]
  UBA1 (107541430): ubiquitin-like modifier-activating enzyme 1 [K03178; EC 6.2.1.45]
  WNT1 (107528239): proto-oncogene Wnt-1 [K03209]
  EIF2S1 (107545674): eukaryotic translation initiation factor 2 subunit 1 isoform X1 [K03237]
  CAT (107531977): catalase [K03781; EC 1.11.1.6]
  CAPN2 (107543584): calpain-2 catalytic subunit [K03853; EC 3.4.22.53]
  NDUFS1 (107524706): NADH-ubiquinone oxidoreductase 75 kDa subunit, mitochondrial [K03934; EC 7.1.1.2]
  NDUFS2 (107535096): NADH dehydrogenase [ubiquinone] iron-sulfur protein 2, mitochondrial [K03935; EC 7.1.1.2]
  NDUFS3 (107530301): NADH dehydrogenase [ubiquinone] iron-sulfur protein 3, mitochondrial [K03936; EC 7.1.1.2]
  NDUFS4 (107527139): NADH dehydrogenase (ubiquinone) Fe-S protein 4 [K03937]
  NDUFS5 (107541682): NADH dehydrogenase (ubiquinone) Fe-S protein 5 [K03938]
  NDUFS6 (107536438): NADH dehydrogenase (ubiquinone) Fe-S protein 6 [K03939]
  NDUFS7 (107534569): NADH dehydrogenase [ubiquinone] iron-sulfur protein 7, mitochondrial isoform X1 [K03940; EC 7.1.1.2]
  NDUFS8 (107537416): NADH dehydrogenase [ubiquinone] iron-sulfur protein 8, mitochondrial [K03941; EC 7.1.1.2]
  NDUFV1 (107537435): NADH dehydrogenase [ubiquinone] flavoprotein 1, mitochondrial [K03942; EC 7.1.1.2]
  NDUFV2 (107533978): NADH dehydrogenase [ubiquinone] flavoprotein 2, mitochondrial [K03943; EC 7.1.1.2]
  NDUFV3 (107541255): NADH dehydrogenase (ubiquinone) flavoprotein 3 [K03944]
  NDUFA1 (107544459): NADH dehydrogenase (ubiquinone) 1 alpha subcomplex subunit 1 [K03945]
  NDUFA2 (107538019): NADH dehydrogenase (ubiquinone) 1 alpha subcomplex subunit 2 [K03946]
  NDUFA3 (107540461): NADH dehydrogenase (ubiquinone) 1 alpha subcomplex subunit 3 [K03947]
  COXFA4 (107541745): NADH dehydrogenase (ubiquinone) 1 alpha subcomplex subunit 4 [K03948]
  COXFA4L2 (107546145): NADH dehydrogenase (ubiquinone) 1 alpha subcomplex subunit 4 [K03948]
  NDUFA5 (107537362): NADH dehydrogenase (ubiquinone) 1 alpha subcomplex subunit 5 [K03949]
  NDUFA6 (107534966): NADH dehydrogenase (ubiquinone) 1 alpha subcomplex subunit 6 [K03950]
  NDUFA7 (107529899): NADH dehydrogenase (ubiquinone) 1 alpha subcomplex subunit 7 [K03951]
  NDUFA8 (107535463): NADH dehydrogenase (ubiquinone) 1 alpha subcomplex subunit 8 [K03952]
